Exchange and demand reactions in Pontibacillus yanchengensis Y32
Subsystem of EMBL GEMs Pontibacillus yanchengensis Y32, a genome-scale metabolic model of Pontibacillus yanchengensis Y32. It holds 164 reactions.

Boundary reactions, extracellular space, both ways: (S)-Propane-1,2-diol; D-Glucose; H2O; 2-Dehydro-D-gluconate; H+; 2-Phosphoglycolate; L-Leucine; 3-Methylbutanoic acid; 4-Hydroxybenzaldehyde; 4-Hydroxybenzoate; L-Alanine; Chloride; 5-Methylthio-D-ribose; Dextrin; L-Arabinose; L Arabinitol; 4-Aminobutanoate; Acetoacetate; Acetaldehyde; N-Acetyl-D-glucosamine; Acetate; Choline; Phosphate; Riboflavin; R Acetoin; Adenosine; Ammonium; L-Malate; D-Alanyl-D-alanine; L-Cysteine; D-Alanine; L-Glutamine; Glycine; L-Arginine; Allantoin; Cys-Gly; Maltose; Amylose (n=300 repeat units, alpha-1,4-glc); Fe3+; L-Lysine; L-Aspartate; L-Phenylalanine; Potassium; L-Proline; Beta-Alanine; Methanol; Butanesulfonate; Butyrate (n-C4:0); Benzaldehyde; Benzoate; Calcium; 1,5-Diaminopentane; Catechol; Citrate; Magnesium; Mn2+; Co2+; Zinc; Succinate; Formate; Oxalate; CO2; L-Carnitine; Cytosine; Cu2+; Cu+; O2; L-Glutamate; Cytidine; Deoxyadenosine; DAMP; Decanoate (n-C10:0); DCMP; Deoxycytidine; 2-Dehydro-3-deoxy-D-gluconate; D-Lactate; Deoxyribose; D-Serine; Deoxyuridine; Octadecanoate (n-C18:0); Ethanolamine; Ethanol; H2; Fe2+; D-Fructose; Fumarate; D-Galactonate; D-Galactarate; Galactitol; Reduced glutathione; D Gluconate; D-Glucuronate; Beta-1,3/1,4-glucan (Barley, n=6, Glc beta1->3,4 Glc); Beta-1,3/1,4-glucan (Barley, n=4, Glc beta1->3,4 Glc); Glycerol 3-phosphate; Glycine betaine; Glycolate; Glycogen (n=1500 repeat units) (glc alpha 1,4/6 glc); Glycerol; Guanine; Hydrogen sulfide; Protoheme; Hexanesulfonate; L-Histidine; Hypoxanthine; Taurine; L-Isoleucine; Myo-Inositol; Lactose; L-Lactate; Laminaribiose; Laminarin (n=30 repeat units, beta -1,3 glc); Maltoheptaose; D-Mannose; Two linked disacharide pentapeptide murein units (uncrosslinked, middle of chain); Two disacharide linked murein units, pentapeptide crosslinked tetrapeptide (A2pm->D-ala) (middle of chain); Two disacharide linked murein units, pentapeptide corsslinked tripeptide (A2pm->A2pm) (middle of chain); Three linked disacharide pentapeptide murein units (uncrosslinked, middle of chain); Three disacharide linked murein units (pentapeptide crosslinked tetrapeptide (A2pm->D-ala) tetrapeptide corsslinked tetrapeptide (A2pm->D-ala)) (middle of chain); Two disacharide linked murein units, tetrapeptide corsslinked tetrapeptide (A2pm->D-ala) (middle of chain); Three disacharide linked murein units (tetrapeptide crosslinked tetrapeptide (A2pm->D-ala) & tetrapeptide corsslinked tetrapeptide (A2pm->D-ala)) (middle of chain); Two linked disacharide pentapeptide and tetrapeptide murein units (uncrosslinked, middle of chain); Two linked disacharide tetrapeptide murein units (uncrosslinked, middle of chain); Two linked disacharide tetrapeptide and tripeptide murein units (uncrosslinked, middle of chain); Two linked disacharide pentapeptide and tripeptide murein units (uncrosslinked, middle of chain); L-Methionine; L Methionine S oxide; D-Mannitol; Molybdate; Undecaprenyl-diphospho-N-acetylmuramoyl-(N-acetylglucosamine)-L-ala-D-glu-meso-2,6-diaminopimeloyl-D-ala-D-ala; Undecaprenyl diphosphate; Methanesulfonate; Nitrite; UMP; Nitrate; Nitric oxide; Uridine; Octanoate (n-C8:0); Phthiocerol dimycocerosate A (Mtb); (R)-Pantothenate; Propionate (n-C3:0); L-Prolinylglycine; Putrescine; Pyruvate; Sulfate; Urate; L-Tryptophan; L-Tyrosine; L-Valine; Raffinose.

Boundary reactions, extracellular space, both ways: Spermidine; D-Sorbitol; Sulfur; Sucrose; Thiamin; Thymidine; Toluene; Trehalose; Uracil; Xanthine; D-Xylose.

Boundary reactions, cytosol, leaves the system: Bis-molybdopterin guanine dinucleotide; (2R,4S)-2-methyl-2,3,3,4-tetrahydroxytetrahydrofuran; Siroheme.